# Bacterial secretion system - Pseudomonas benzopyrenica
KEGG pathway pben03070
Organism: Pseudomonas benzopyrenica (Prokaryotes > Bacteria > other Gammaproteobacteria > Pseudomonas)
Projected from a reference pathway through KEGG orthologs, so not all of it need apply to this organism.
Only part of this genome's gene assignments is listed here.
Class: Environmental Information Processing > Membrane transport

Genes
gspD (V6W80_18370): general secretion pathway protein D [K02453]
gspF (V6W80_18360): general secretion pathway protein F [K02455]
gspG (V6W80_18355): general secretion pathway protein G [K02456]
V6W80_18345: prepilin-type N-terminal cleavage/methylation domain-containing protein [K02458]
gspK (V6W80_18390): general secretion pathway protein K [K02460]
secA (V6W80_03735): preprotein translocase subunit SecA [K03070; EC 7.4.2.8]
secB (V6W80_01665): preprotein translocase subunit SecB [K03071]
secE (V6W80_21835): preprotein translocase subunit SecE [K03073]
secF (V6W80_05155): preprotein translocase subunit SecF [K03074]
secG (V6W80_02255): preprotein translocase subunit SecG [K03075]
secY (V6W80_21670): preprotein translocase subunit SecY [K03076]
ffh (V6W80_19265): signal recognition particle subunit SRP54 [K03106; EC 3.6.5.4]
ftsY (V6W80_03230): fused signal recognition particle receptor [K03110]
tatB (V6W80_03020): sec-independent protein translocase protein TatB [K03117]
tatC (V6W80_03015): sec-independent protein translocase protein TatC [K03118]
yajC (V6W80_05145): preprotein translocase subunit YajC [K03210]
yidC (V6W80_23855): YidC/Oxa1 family membrane protein insertase [K03217]
tssM (V6W80_23415): type VI secretion system protein ImpL [K11891]
icmH (V6W80_23410): type VI secretion system protein ImpK [K11892]
tssI (V6W80_22085): type VI secretion system secreted protein VgrG [K11904]
tssI (V6W80_23430): type VI secretion system secreted protein VgrG [K11904]
tssJ (V6W80_23400): type VI secretion system protein VasD [K11906]
tssH (V6W80_23380): type VI secretion system protein VasG [K11907]
V6W80_19060: TolC family outer membrane protein [K12340]
